# Taurine and hypotaurine metabolism - Strawberry lethal yellows phytoplasma (CPA)
KEGG pathway nzs00430
Organism: Strawberry lethal yellows phytoplasma (CPA) (Prokaryotes > Bacteria > Mycoplasmatota > Phytoplasma)
Derived from the reference map by orthology, which does not show that the pathway is active here.
Class: Metabolism > Metabolism of other amino acids

Phosphate acetyltransferase-acetate kinase pathway, acetyl-CoA => acetate (module M00579, complete in this genome):
1. Acetyl-CoA <=> Acetyl phosphate. Acetyl-CoA + Orthophosphate <=> CoA + Acetyl phosphate (R00230, EC 2.3.1.8). Catalysed by putative phosphotransacetylase: pduL (SLY_0146).
2. Acetyl phosphate <=> Acetate. ATP + Acetate <=> ADP + Acetyl phosphate (R00315, EC 2.7.2.1). Catalysed by acetate kinase: ackA (SLY_0840).

Modules complete in this genome:
  Phosphate acetyltransferase-acetate kinase pathway, acetyl-CoA => acetate (M00579)
